Organism: Janibacter indicus. Proteins placed by automatic annotation (unreviewed entries).

Sub-pathway: L-glutamate 5-semialdehyde from L-glutamate
Step 1 of 2: glutamate 5-kinase (EC 2.7.2.11). Genes: proB (ASJ30_05525, A0A1L3MF69)
  L-glutamate + ATP = L-glutamyl 5-phosphate + ADP [RHEA:14877]
Step 2 of 2: glutamate-5-semialdehyde dehydrogenase (EC 1.2.1.41). Genes: proA (ASJ30_05535, A0A1L3MKX5)
  L-glutamate 5-semialdehyde + phosphate + NADP(+) = L-glutamyl 5-phosphate + NADPH + H(+) [RHEA:19541]

Sub-pathway: L-proline from L-glutamate 5-semialdehyde
Step 1 of 1: pyrroline-5-carboxylate reductase (EC 1.5.1.2). Genes: proC (ASJ30_12510, A0A1L3MIX8)
  L-proline + NADP(+) = (S)-1-pyrroline-5-carboxylate + NADPH + 2 H(+) [RHEA:14109]
  L-proline + NAD(+) = (S)-1-pyrroline-5-carboxylate + NADH + 2 H(+) [RHEA:14105]

Pathway: L-proline biosynthesis (amino-acid biosynthesis) in Janibacter indicus.
